Fructose and mannose metabolism - Citrobacter arsenatis
KEGG pathway cars00051
Organism: Citrobacter arsenatis (Prokaryotes > Bacteria > Enterobacteria > Citrobacter)
Projected from a reference pathway through KEGG orthologs, so not all of it need apply to this organism.
Class: Metabolism > Carbohydrate metabolism

[GDP-Man biosynthesis, Fru-6P => GDP-Man (module M01000, complete in this genome)]
(1) D-Fructose 6-phosphate <=> D-Mannose 6-phosphate. D-Mannose 6-phosphate <=> D-Fructose 6-phosphate (R00772, EC 5.3.1.8). Catalysed by mannose-6-phosphate isomerase: manA (E1B03_12745).
(2) D-Mannose 6-phosphate <=> D-Mannose 1-phosphate (R01818, EC 5.4.2.8). Catalysed by phosphomannomutase: E1B03_16955, cpsG (E1B03_17045).
(3) D-Mannose 1-phosphate => GDP-mannose. GTP + D-Mannose 1-phosphate <=> Diphosphate + GDP-mannose (R00885, EC 2.7.7.13). Catalysed by mannose-1-phosphate guanylyltransferase: E1B03_16960, cpsB (E1B03_17050).

[GDP-L-Fuc biosynthesis, GDP-Man => GDP-L-Fuc (module M01016, complete in this genome)]
(1) GDP-mannose => GDP-4-dehydro-6-deoxy-D-mannose. GDP-mannose <=> GDP-4-dehydro-6-deoxy-D-mannose + H2O (R00888, EC 4.2.1.47). Catalysed by GDPmannose 4,6-dehydratase: gmd (E1B03_16975), gmd (E1B03_17070).
(2) GDP-4-dehydro-6-deoxy-D-mannose => GDP-L-fucose. GDP-L-fucose + NADP+ <=> GDP-4-dehydro-6-deoxy-D-mannose + NADPH + H+ (R05692, EC 1.1.1.271). Catalysed by GDP-L-fucose synthase: E1B03_16970, E1B03_17065.

[Further reactions]
  D-Fructose => D-Fructose 6-phosphate. ATP + D-Fructose <=> ADP + D-Fructose 6-phosphate (R00760, EC 2.7.1.4). Catalysed by fructokinase: E1B03_01580, E1B03_06120, E1B03_06640.
  D-Fructose 6-phosphate => D-Fructose 1,6-bisphosphate. ATP + D-Fructose 6-phosphate <=> ADP + D-Fructose 1,6-bisphosphate (R00756, EC 2.7.1.11). Catalysed by 6-phosphofructokinase 1: pfkA (E1B03_01970); 6-phosphofructokinase 2: pfkB (E1B03_11890).
  D-Fructose 1,6-bisphosphate => D-Fructose 6-phosphate. D-Fructose 1,6-bisphosphate + H2O <=> D-Fructose 6-phosphate + Orthophosphate (R00762, EC 3.1.3.11). Catalysed by fructose-1,6-bisphosphatase II: glpX (E1B03_02010); fructose-1,6-bisphosphatase I: E1B03_03735.
  D-Fructose 1,6-bisphosphate <=> D-Glyceraldehyde 3-phosphate. D-Fructose 1,6-bisphosphate <=> Glycerone phosphate + D-Glyceraldehyde 3-phosphate (R01068, EC 4.1.2.13). Catalysed by fructose-bisphosphate aldolase, class II: E1B03_02895, fbaA (E1B03_21890), E1B03_25745, E1B03_25750; fructose-bisphosphate aldolase, class I: fbaB (E1B03_17335).
  D-Glyceraldehyde 3-phosphate <=> Glycerone phosphate (R01015, EC 5.3.1.1). Catalysed by triosephosphate isomerase (TIM): tpiA (E1B03_01990).
  D-Fructose 1-phosphate <=> Glycerone phosphate + D-Glyceraldehyde (R02568, EC 4.1.2.13). Catalysed by fructose-bisphosphate aldolase, class II: E1B03_02895, fbaA, E1B03_25745, E1B03_25750; fructose-bisphosphate aldolase, class I: fbaB.
  D-Fructose 1-phosphate => D-Fructose 1,6-bisphosphate. ATP + D-Fructose 1-phosphate <=> ADP + D-Fructose 1,6-bisphosphate (R13203, EC 2.7.1.56). Catalysed by 1-phosphofructokinase: fruK (E1B03_17800).
  D-Fructose => D-Fructose 1-phosphate. Protein N(pi)-phospho-L-histidine + D-Fructose <=> Protein histidine + D-Fructose 1-phosphate (R03232, EC 2.7.1.202). Catalysed by fructose PTS system EIIA component: E1B03_25765; fructose PTS system EIIB component: E1B03_25760; fructose PTS system EIIBC or EIIC component: fruA (E1B03_17795), E1B03_25755.
  D-Mannose => D-Mannose 6-phosphate. Protein N(pi)-phospho-L-histidine + D-Mannose <=> Protein histidine + D-Mannose 6-phosphate (R02630, EC 2.7.1.191). Catalysed by mannose PTS system EIIA component: E1B03_04685; mannose PTS system EIIAB component: manX (E1B03_15765); mannose PTS system EIIC component: E1B03_04675, E1B03_15770; mannose PTS system EIID component: E1B03_15775.
  L-Rhamnose <=> L-Rhamnulose (R02437, EC 5.3.1.14). Catalysed by L-rhamnose isomerase: rhaA (E1B03_01885).
  L-Rhamnulose => L-Rhamnulose 1-phosphate. ATP + L-Rhamnulose <=> ADP + L-Rhamnulose 1-phosphate (R03014, EC 2.7.1.5). Catalysed by rhamnulokinase: rhaB (E1B03_01890).
  L-Rhamnulose 1-phosphate => (S)-Lactaldehyde + Glycerone phosphate. L-Rhamnulose 1-phosphate <=> Glycerone phosphate + (S)-Lactaldehyde (R02263, EC 4.1.2.19). Catalysed by rhamnulose-1-phosphate aldolase: rhaD (E1B03_01880).
  L-Rhamnonate => 2-Dehydro-3-deoxy-L-rhamnonate. L-Rhamnonate <=> 2-Dehydro-3-deoxy-L-rhamnonate + H2O (R03774, EC 4.2.1.90). Catalysed by L-rhamnonate dehydratase: rhmD (E1B03_18195).
  2-Dehydro-3-deoxy-L-rhamnonate => (S)-Lactaldehyde. 2-Dehydro-3-deoxy-L-rhamnonate <=> (S)-Lactaldehyde + Pyruvate (R02261, EC 4.1.2.53). Catalysed by 2-dehydro-3-deoxy-L-rhamnonate aldolase: E1B03_18185.
  D-Sorbitol <=> D-Fructose. D-Sorbitol + NAD+ <=> D-Fructose + NADH + H+ (R00875, EC 1.1.1.14). Catalysed by L-iditol 2-dehydrogenase: E1B03_11630.
  alpha-D-Glucose <=> D-Fructose (R00878, EC 5.3.1.5). Catalysed by xylose isomerase: xylA (E1B03_25295).
  D-Sorbitol => Sorbitol 6-phosphate. Protein N(pi)-phospho-L-histidine + D-Sorbitol <=> Protein histidine + Sorbitol 6-phosphate (R05820, EC 2.7.1.198). Catalysed by glucitol/sorbitol PTS system EIIA component: srlB (E1B03_20670); glucitol/sorbitol PTS system EIIB component: srlE (E1B03_20665); glucitol/sorbitol PTS system EIIC component: srlA (E1B03_20660).
  Sorbitol 6-phosphate <=> D-Fructose 6-phosphate. Sorbitol 6-phosphate + NAD+ <=> D-Fructose 6-phosphate + NADH + H+ (R07133, EC 1.1.1.140). Catalysed by sorbitol-6-phosphate 2-dehydrogenase: srlD (E1B03_20675).
  L-Fucose <=> L-Fuculose (R03163, EC 5.3.1.25, 5.3.1.3). Catalysed by L-fucose/D-arabinose isomerase: fucI (E1B03_21325).
  L-Fuculose => L-Fuculose 1-phosphate. ATP + L-Fuculose <=> ADP + L-Fuculose 1-phosphate (R03241, EC 2.7.1.51). Catalysed by L-fuculokinase: fucK (E1B03_21335).
  L-Fuculose 1-phosphate => (S)-Lactaldehyde + Glycerone phosphate. L-Fuculose 1-phosphate <=> Glycerone phosphate + (S)-Lactaldehyde (R02262, EC 4.1.2.17). Catalysed by L-fuculose-phosphate aldolase: fucA (E1B03_21295).
  D-Mannitol 1-phosphate <=> D-Fructose 6-phosphate. D-Mannitol 1-phosphate + NAD+ <=> D-Fructose 6-phosphate + NADH + H+ (R00758, EC 1.1.1.17). Catalysed by mannitol-1-phosphate 5-dehydrogenase: mtlD (E1B03_25455).
  D-Mannitol 1-phosphate <=> Mannitol. D-Mannitol 1-phosphate + H2O <=> Mannitol + Orthophosphate (R02167, EC 3.1.3.22). Catalysed by mannitol-1-/sugar-/sorbitol-6-phosphatase: E1B03_18400; mannitol-1-/sugar-/sorbitol-6-/2-deoxyglucose-6-phosphatase: hxpB (E1B03_11875).
  Mannitol => D-Mannitol 1-phosphate. Protein N(pi)-phospho-L-histidine + Mannitol <=> Protein histidine + D-Mannitol 1-phosphate (R02704, EC 2.7.1.197). Catalysed by mannitol PTS system EIICBA or EIICB component: E1B03_25450.

[Compounds on the reference map, across all species]
D-Fructose 6-phosphate; D-Fructose; GDP-mannose; Glycerone phosphate; D-Glyceraldehyde 3-phosphate; D-Mannose; (S)-Lactate; L-Sorbose; alpha-D-Glucose; D-Mannose 6-phosphate; GDP-L-fucose; D-Fructose 1,6-bisphosphate; Mannitol; (S)-Lactaldehyde; Mannan; L-Rhamnose; D-Glyceraldehyde; D-Mannose 1-phosphate; D-Mannitol 1-phosphate; beta-D-Fructose 2,6-bisphosphate; D-Sorbitol; L-Rhamnulose; GDP-D-mannuronate; L-Fucose; D-Fructose 1-phosphate; Sorbitol 6-phosphate; L-Fuculose 1-phosphate; L-Rhamnulose 1-phosphate; GDP-4-dehydro-6-deoxy-D-mannose; Fructan; D-Allose; L-Fuconate; L-Fuculose; (Alginate)n; L-Rhamnonate; L-Rhamnofuranose; 1,4-beta-D-Mannan; Sorbose 1-phosphate; D-Allose 6-phosphate; GDP-6-deoxy-D-talose; L-Fucose 1-phosphate; L-Rhamnono-1,4-lactone; GDP-6-deoxy-D-mannose; beta-D-Fructose 2-phosphate; 2-Dehydro-3-deoxy-L-fuconate; 2-Dehydro-3-deoxy-L-rhamnonate; (beta-D-Mannuronate)n; Oligouronide with 4-deoxy-alpha-L-erythro-hex-4-enopyranuronosyl group; ADP-mannose; 2-(alpha-D-Mannosyl)-3-phosphoglycerate; 2-O-(alpha-D-Mannosyl)-D-glycerate; L-Fucono-1,5-lactone; D-Allulose 6-phosphate; 2,4-Diketo-3-deoxy-L-fuconate; beta-L-Fucopyranose

[Modules complete in this genome]
  GDP-L-Fuc biosynthesis, GDP-Man => GDP-L-Fuc (M01016)
  GDP-Man biosynthesis, Fru-6P => GDP-Man (M01000)

[Related pathways]
  Glycolysis / Gluconeogenesis; Galactose metabolism; Ascorbate and aldarate metabolism; Amino sugar and nucleotide sugar metabolism; Pyruvate metabolism
